Synthesis and degradation of ketone bodies in unclassified Saccharopolyspora (metagenomic species pangenome msp_1818)
Subsystem of Gut microbiome atlas model msp_1818, a genome-scale metabolic model of unclassified Saccharopolyspora (metagenomic species pangenome msp_1818). It holds 3 reactions.
The model file names no subsystems; reactions are grouped by the subsystem or pathway that their identifiers have in BiGG, VMH, KEGG or MetaCyc, so a group may be only a fragment of its pathway.

- HMG-CoA ⇌ Acetyl-CoA + Acetoacetate in the cytosol. (S)-3-Hydroxy-3-methylglutaryl-CoA acetoacetate-lyase (EC 4.1.3.4), no gene assigned.
- NAD + (R)-3-Hydroxybutanoate ⇌ NADH + H+ + Acetoacetate in the cytosol. (R)-3-Hydroxybutanoate:NAD+ oxidoreductase (EC 1.1.1.30), no gene assigned.
- H+ + Acetoacetate → CO2 + Acetone in the cytosol. Acetoacetate carboxy-lyase (EC 4.1.1.4), no gene assigned.